Selenocompound metabolism - Pseudomonas anuradhapurensis
KEGG pathway panh00450
Organism: Pseudomonas anuradhapurensis (Prokaryotes > Bacteria > other Gammaproteobacteria > Pseudomonas)
Projected from a reference pathway through KEGG orthologs, so not all of it need apply to this organism.
Class: Metabolism > Metabolism of other amino acids

Reactions:
Hydrogen selenide => Selenophosphoric acid. ATP + Hydrogen selenide + H2O <=> AMP + Selenophosphoric acid + Orthophosphate (R03595, EC 2.7.9.3). Catalysed by selenide, water dikinase: selD (HU763_004305).
L-Seryl-tRNA(Sec) + Selenophosphoric acid => L-Selenocysteinyl-tRNA(Sec). L-Seryl-tRNA(Sec) + Selenophosphoric acid <=> L-Selenocysteinyl-tRNA(Sec) + Orthophosphate (R08219, EC 2.9.1.1). Catalysed by L-seryl-tRNA(Ser) seleniumtransferase: selA (HU763_002630).
Selenate => Adenylyl selenate. ATP + Selenate <=> Diphosphate + Adenylyl selenate (R04929, EC 2.7.7.4). Catalysed by bifunctional enzyme CysN/CysC: cysN (HU763_020230); sulfate adenylyltransferase subunit 2: cysD (HU763_020235).
Se-Methyl-L-selenocysteine => Methaneselenol. Se-Methyl-L-selenocysteine + H2O <=> Pyruvate + Ammonia + Methaneselenol (R09366, EC 4.4.1.1). Catalysed by cystathionine gamma-lyase: HU763_017990.
L-Selenocysteine => L-Selenocystathionine. O-Phosphorylhomoserine + L-Selenocysteine <=> L-Selenocystathionine + Orthophosphate (R04944, EC 2.5.1.48). Catalysed by cystathionine gamma-synthase: HU763_003485.
Selenohomocysteine => L-Selenomethionine. Selenohomocysteine + 5-Methyltetrahydropteroyltri-L-glutamate <=> L-Selenomethionine + Tetrahydropteroyltri-L-glutamate (R09365, EC 2.1.1.13, 2.1.1.14). Catalysed by 5-methyltetrahydrofolate--homocysteine methyltransferase: metH (HU763_009810); 5-methyltetrahydropteroyltriglutamate--homocysteine methyltransferase: metE (HU763_020630).
L-Selenomethionine => Methaneselenol. L-Selenomethionine + H2O <=> Methaneselenol + Ammonia + 2-Oxobutanoate (R04770, EC 4.4.1.1, 4.4.1.11). Catalysed by cystathionine gamma-lyase: HU763_017990; methionine-gamma-lyase: HU763_020220.
L-Selenomethionine => Selenomethionyl-tRNA(Met). ATP + L-Selenomethionine + tRNA(Met) <=> AMP + Diphosphate + Selenomethionyl-tRNA(Met) (R04773, EC 6.1.1.10). Catalysed by methionyl-tRNA synthetase: metG (HU763_019020).
L-Selenocysteine => L-Selenocystathionine. O-Succinyl-L-homoserine + L-Selenocysteine <=> L-Selenocystathionine + Succinate (R04946, EC 2.5.1.48). Catalysed by cystathionine gamma-synthase: HU763_003485.
